Araip.NUV8F targets
Arachis ipaensis, PlantRegMap

Method: promoter scan with the factor's binding motif, no further support

Genes with the motif in their promoter (608):
Araip.W8P0V, Araip.FD5C5, Araip.B1ALG, Araip.R6DFL, Araip.6CU5V, Araip.IWQ5Y, Araip.QV985, Araip.RB4E5, Araip.611RV, Araip.S5T3B, Araip.GQ0CA, Araip.AC9PH, Araip.BE6W6, Araip.S1MYM, Araip.B5PZL, Araip.3YS0S, Araip.B2NBM, Araip.8N0EQ, Araip.H8CKH, Araip.592ZT, Araip.TH38R, Araip.YGJ1S, Araip.C3CAW, Araip.IK0A3, Araip.5Z2JS,
Araip.E9KQ7, Araip.Q8TEG, Araip.Y79HX, Araip.9H60T, Araip.Y1QCN, Araip.KLG2Y, Araip.K8MXX, Araip.YD2UW, Araip.MWL8Q, Araip.15DK3, Araip.ZBT0I, Araip.2H2XV, Araip.Q2ES3, Araip.SRC0D, Araip.E1KY4, Araip.G7D7A, Araip.TYE0Z, Araip.JC8ZI, Araip.7J9AR, Araip.B8TBZ, Araip.H7S72, Araip.EG81N, Araip.TI2QU, Araip.Z7J16, Araip.E0A08,
Araip.4S4HU, Araip.90PX4, Araip.FH5HU, Araip.ER2FL, Araip.12BUQ, Araip.ZSL68, Araip.29F7W, Araip.68CA0, Araip.E6220, Araip.DT4LB, Araip.6RZ29, Araip.UIE4G, Araip.MR0ZQ, Araip.WU7FZ, Araip.CS91E, Araip.KJQ40, Araip.7Y4EB, Araip.72XP5, Araip.Y3X5F, Araip.9X9AL, Araip.H5K5M, Araip.9KE4V, Araip.05XXN, Araip.6F7K8, Araip.N0GTC,
Araip.PFN95, Araip.60MJA, Araip.93DW8, Araip.0W7JK, Araip.F4BJ3, Araip.MC2EM, Araip.EQT49, Araip.R5PMN, Araip.SBM15, Araip.DAB6M, Araip.DTN87, Araip.HCR6S, Araip.3MQ5C, Araip.H21JM, Araip.E607S, Araip.Z6K8P, Araip.GG6PR, Araip.46D9X, Araip.3815Q, Araip.68IV5, Araip.K9XD7, Araip.ZJ9YT, Araip.52IWG, Araip.6YC9R, Araip.1VV5Y,
Araip.4F6YX, Araip.G84LS, Araip.2T2CJ, Araip.GF5JA, Araip.HZ3SE, Araip.14ZCD, Araip.X6HGP, Araip.X9DL9, Araip.A79TC, Araip.JJ6Y2, Araip.FBR1Z, Araip.F5H9F, Araip.P2WD5, Araip.99IZK, Araip.81G8D, Araip.ZS7TB, Araip.U7532, Araip.FPG47, Araip.7J9JU, Araip.Y91DR, Araip.WWW17, Araip.LI0LS, Araip.AG4E6, Araip.ZR7PK, Araip.JSE66,
Araip.M38YS, Araip.LY5QE, Araip.TG6SS, Araip.74X8C, Araip.55ZLZ, Araip.A0DQ6, Araip.2IF83, Araip.GDR9G, Araip.KY8KY, Araip.32S2E, Araip.J1A84, Araip.EKX6Q, Araip.02L0P, Araip.LE1AX, Araip.JJW3C, Araip.0GM4I, Araip.P1LVK, Araip.VQB27, Araip.76MVR, Araip.95Z2E, Araip.LUJ64, Araip.LBG6U, Araip.XVV6S, Araip.2Y2JW, Araip.4X410,
Araip.HU5JH, Araip.7C8I1, Araip.HW7D3, Araip.PTN9R, Araip.GWX43, Araip.ZDS2I, Araip.VN0JI, Araip.4P0DM, Araip.LHK78, Araip.B25SS, Araip.3U9DY, Araip.T38X7, Araip.8YC3H, Araip.1A8BK, Araip.DPD45, Araip.8UW4J, Araip.M4HDH, Araip.3U6QN, Araip.LZ7TV, Araip.SN0WA, Araip.B9XL5, Araip.YSH4E, Araip.VVF66, Araip.G9VYI, Araip.P755X,
Araip.L3PRF, Araip.KEZ9T, Araip.X1UE1, Araip.3M36F, Araip.4UA5Y, Araip.3H7G0, Araip.G4TI5, Araip.GFH66, Araip.427NW, Araip.7QL40, Araip.J8JRL, Araip.0KF0L, Araip.2U13H, Araip.D9HK3, Araip.8660K, Araip.RWP2N, Araip.GN2PV, Araip.AK2BN, Araip.EP8KE, Araip.CC90S, Araip.PBJ1N, Araip.VY42Y, Araip.YJ85H, Araip.SK3KM, Araip.UV71X,
Araip.E7JWF, Araip.AZ3UI, Araip.B6279, Araip.Y8RPI, Araip.4MR76, Araip.QND3Z, Araip.XSD6X, Araip.VT36N, Araip.6Z0A7, Araip.I3Y6R, Araip.0DL1G, Araip.30SVG, Araip.RN0NL, Araip.8T85I, Araip.26IG1, Araip.K4EX2, Araip.YF72G, Araip.7TJ6F, Araip.Z9VMD, Araip.Z54J5, Araip.EI0LF, Araip.U30M2, Araip.50WXC, Araip.HRH06, Araip.9F1CK,
Araip.YS5WK, Araip.EX9W9, Araip.3TX6Y, Araip.V8CFH, Araip.F7QPQ, Araip.DJ12J, Araip.A97NN, Araip.K06R1, Araip.3HC99, Araip.9TT9H, Araip.F8CKA, Araip.WVF03, Araip.P1YPW, Araip.75NYJ, Araip.7XR4A, Araip.Z3HUF, Araip.YQ2D2, Araip.VW40C, Araip.11K5M, Araip.K9VA5, Araip.IR1I9, Araip.M6LNR, Araip.T4DDK, Araip.9LX4R, Araip.2LY3A,
Araip.D569R, Araip.3WM44, Araip.TV2WR, Araip.3BT9V, Araip.6999N, Araip.9GH9C, Araip.DDW6J, Araip.YS8DG, Araip.JCW5H, Araip.QK7TW, Araip.7CL22, Araip.17G6F, Araip.E6VVJ, Araip.LK7AJ, Araip.F5941, Araip.FZ5NH, Araip.8E6XS, Araip.7YB9B, Araip.U6W2J, Araip.QZ7KK, Araip.VRW97, Araip.FY58Y, Araip.P4LPI, Araip.Z0Z1W, Araip.66QY3,
Araip.XQ9FT, Araip.GTG0T, Araip.SID2L, Araip.S41HQ, Araip.E7TUE, Araip.N9DPA, Araip.W08WJ, Araip.V8836, Araip.I2Q6L, Araip.N92ZX, Araip.YW91J, Araip.3T3XA, Araip.0NL51, Araip.LU49X, Araip.6K0VA, Araip.CLW13, Araip.LGG7C, Araip.BI78U, Araip.ZCF1Y, Araip.XS1ZW, Araip.UP2FG, Araip.4C9FW, Araip.VCV3D, Araip.N12FG, Araip.NI3BX,
Araip.IV0J9, Araip.MGN0E, Araip.6L91R, Araip.F192Z, Araip.1YR52, Araip.VZF8R, Araip.FVW1W, Araip.T26CF, Araip.33RXH, Araip.U9F5Y, Araip.75GSZ, Araip.Y5APX, Araip.0V1I2, Araip.C1BT9, Araip.Q7M7G, Araip.J4NBS, Araip.XY8ZY, Araip.FB87S, Araip.A52GT, Araip.13EII, Araip.ZLV6B, Araip.NWE5V, Araip.Y0TCW, Araip.C61NX, Araip.NVP92,
Araip.5WS5K, Araip.A0U1L, Araip.VEF69, Araip.005L3, Araip.Q9Z8Q, Araip.KXW1M, Araip.SK1RH, Araip.GAW16, Araip.Z5484, Araip.UJ4AR, Araip.77JQZ, Araip.C4EE3, Araip.SAT3V, Araip.YBR8J, Araip.3L1PS, Araip.T07ZY, Araip.50XHI, Araip.I4GQV, Araip.LYL70, Araip.7HG9J, Araip.PI05T, Araip.TZP3M, Araip.DXW1K, Araip.63DT6, Araip.2AM5I,
Araip.W69TP, Araip.2S0CJ, Araip.H9GHL, Araip.K8M87, Araip.XF0BR, Araip.TS7J7, Araip.4V6RH, Araip.X3D7D, Araip.FHK85, Araip.75B5J, Araip.M8IRH, Araip.U3632, Araip.2ZD7T, Araip.1V2RF, Araip.J5RQB, Araip.S2DRJ, Araip.W2CG9, Araip.EFR5K, Araip.14S3R, Araip.85GCH, Araip.94SKG, Araip.L4YLM, Araip.W1ASH, Araip.829YS, Araip.78Y9G,
Araip.PKX1N, Araip.YKB6G, Araip.UX1HA, Araip.9Q8QU, Araip.A8SLN, Araip.MBG2U, Araip.8I9LU, Araip.L2JGB, Araip.80W6T, Araip.AW97C, Araip.I6CCK, Araip.V4E0F, Araip.47IVI, Araip.8F85K, Araip.NUQ2A, Araip.SV63U, Araip.RK55K, Araip.KGG54, Araip.49KUS, Araip.71WMA, Araip.XPE0B, Araip.Y0NSI, Araip.E2VTE, Araip.REW9E, Araip.G5QQ3,
Araip.1MT39, Araip.P89N6, Araip.688W0, Araip.X9A6M, Araip.8L112, Araip.KU50L, Araip.0V04G, Araip.YZ8MT, Araip.M2GWH, Araip.3V1UN, Araip.16HZH, Araip.JY9EE, Araip.WHQ43, Araip.QLI2Z, Araip.GK73E, Araip.TJT8F, Araip.57QC7, Araip.SM242, Araip.DDF53, Araip.RRA6R, Araip.CV9I5, Araip.341ZN, Araip.N09DG, Araip.H8U0X, Araip.JQC2X,
Araip.E92MD, Araip.TB789, Araip.Z3TLC, Araip.E4PAW, Araip.TSX3Z, Araip.Q749D, Araip.9S7LJ, Araip.GIZ0F, Araip.ZJ030, Araip.SNP97, Araip.85IIK, Araip.12069, Araip.IX7PR, Araip.HDD5U, Araip.IP41M, Araip.XHB2P, Araip.G7G7X, Araip.JGI6H, Araip.U74UJ, Araip.DY8ES, Araip.J44GD, Araip.Y39U5, Araip.51DXI, Araip.JKN6K, Araip.X1LXE,
Araip.MWB9H, Araip.M30AF, Araip.II3G2, Araip.WP65K, Araip.83FL0, Araip.2K98J, Araip.31MV0, Araip.D7KCG, Araip.K4QR7, Araip.V01DQ, Araip.5I8R3, Araip.B64YA, Araip.N8JRR, Araip.H2JA3, Araip.QPT5R, Araip.XAU4Q, Araip.LIL9G, Araip.Q0BZ2, Araip.987R9, Araip.31342, Araip.S5HFC, Araip.NP0MM, Araip.FS7AP, Araip.JZN7C, Araip.F7LZQ,
Araip.XV9A7, Araip.AU2SU, Araip.GVH79, Araip.6GA0P, Araip.4DU0I, Araip.15QJ6, Araip.T908W, Araip.R8Y4Z, Araip.H9JE4, Araip.D4VGV, Araip.0SN25, Araip.G0859, Araip.M6EG0, Araip.XRF82, Araip.F6ZQ7, Araip.Y4LG4, Araip.ZHL0J, Araip.D23TI, Araip.W8FFY, Araip.J9YK7, Araip.AL63T, Araip.9W5MS, Araip.3U0RL, Araip.9K0V2, Araip.4U2CI,
Araip.09GTQ, Araip.RN5CX, Araip.37C1X, Araip.VL1VU, Araip.B3EN3, Araip.VZP0Q, Araip.JS0XW, Araip.F05V5, Araip.6Q7EM, Araip.I3ALJ, Araip.AD77B, Araip.B37W0, Araip.G0KGD, Araip.262J1, Araip.R8WCI, Araip.NNB9H, Araip.FK755, Araip.NEB96, Araip.0L8U3, Araip.KTV0I, Araip.7E7UH, Araip.PV72A, Araip.ZS7LJ, Araip.0BE40, Araip.1BJ9C,
Araip.Q7ME3, Araip.TS4S8, Araip.032QC, Araip.KNE80, Araip.203E2, Araip.XV55P, Araip.B70AN, Araip.S5V38, Araip.7CA6N, Araip.KZ1IC, Araip.S9W0Q, Araip.Y9MUN, Araip.US3VF, Araip.SK6Q9, Araip.Y2JZW, Araip.UE5VC, Araip.6I679, Araip.XY266, Araip.S94FA, Araip.WZ5U6, Araip.Z7WJG, Araip.5Q6A4, Araip.A9WEL, Araip.6QN6H, Araip.77Q7F,
Araip.A3G0I, Araip.HL225, Araip.Q0RIX, Araip.HTU0A, Araip.QL4LD, Araip.RE7WG, Araip.0Y233, Araip.A1530, Araip.K3BGV, Araip.4A5QN, Araip.CC5XW, Araip.ZJN5R, Araip.53BQK, Araip.A337E, Araip.76HA9, Araip.IEC99, Araip.4D1RL, Araip.1185X, Araip.NJ3UQ, Araip.58WYB, Araip.2JV09, Araip.N76GL, Araip.Z35UT, Araip.L7450, Araip.4E9YI,
Araip.CTL3R, Araip.D2NW8, Araip.11L0V, Araip.R1GNQ, Araip.WN60Q, Araip.V922I, Araip.1QW4R, Araip.6L2F2, Araip.Q0PDK, Araip.L8JRF, Araip.AU4RC, Araip.38SIY, Araip.LUW4R, Araip.4C0FP, Araip.C20VH, Araip.Q04NU, Araip.U4S4B, Araip.L7I22, Araip.7F9G9, Araip.QB4A1, Araip.L2RNJ, Araip.IQ0FG, Araip.X1LN9, Araip.4ZT13, Araip.76FUN,
Araip.R4XU0, Araip.2D1WZ, Araip.PET3Z, Araip.6HD65, Araip.UM7BZ, Araip.SMI0D, Araip.L29N6, Araip.59E1I
